Organism: Calamus simplicifolius
Source: MapMan bin assignment (PLAZA 5.0)

Exosome complex (24):
CALSI_Maker00042144, CALSI_Maker00050696, CALSI_Maker00005429, CALSI_Maker00015574, CALSI_Maker00035046, CALSI_Maker00025915, CALSI_Maker00013578, CALSI_Maker00042416, CALSI_Maker00010301, CALSI_Maker00046310, CALSI_Maker00015336, CALSI_Maker00017950, CALSI_Maker00013996, CALSI_Maker00003439, CALSI_Maker00039549, CALSI_Maker00001767, CALSI_Maker00046196, CALSI_Maker00013568, CALSI_Maker00045396, CALSI_Maker00007572, CALSI_Maker00016504, CALSI_Maker00008159, CALSI_Maker00007837, CALSI_Maker00047598

MRNA deadenylation-dependent decay (34):
CALSI_Maker00021768, CALSI_Maker00009541, CALSI_Maker00050879, CALSI_Maker00019242, CALSI_Maker00005396, CALSI_Maker00035821, CALSI_Maker00027767, CALSI_Maker00013725, CALSI_Maker00030739, CALSI_Maker00012195, CALSI_Maker00018629, CALSI_Maker00007522, CALSI_Maker00033544, CALSI_Maker00016879, CALSI_Maker00046688, CALSI_Maker00029481, CALSI_Maker00024206, CALSI_Maker00028820, CALSI_Maker00006944, CALSI_Maker00022184, CALSI_Maker00049834, CALSI_Maker00026250, CALSI_Maker00006801, CALSI_Maker00040741, CALSI_Maker00017585,
CALSI_Maker00016408, CALSI_Maker00016095, CALSI_Maker00024668, CALSI_Maker00008708, CALSI_Maker00010635, CALSI_Maker00006354, CALSI_Maker00030748, CALSI_Maker00004577, CALSI_Maker00039879

Non-canonical decapping and decay (1):
CALSI_Maker00022449

MapMan bin: RNA processing > RNA surveillance
Identifier: 16.4
Parent bin: RNA processing
Child terms with annotated genes: RNA processing > RNA surveillance > exosome complex (24); RNA processing > RNA surveillance > mRNA deadenylation-dependent decay (34); RNA processing > RNA surveillance > non-canonical RNA decapping and decay (1)
